# Carbon fixation in photosynthetic organisms - Methanosarcina flavescens
KEGG pathway mfz00710
Organism: Methanosarcina flavescens (Prokaryotes > Archaea > Methanobacteriota > Methanosarcina)
Projected from a reference pathway through KEGG orthologs, so not all of it need apply to this organism.
Class: Metabolism > Energy metabolism

CAM (Crassulacean acid metabolism), dark (module M00168, complete in this genome)
1) Phosphoenolpyruvate + CO2 => Oxaloacetate. Orthophosphate + Oxaloacetate <=> H2O + Phosphoenolpyruvate + CO2 (R00345, EC 4.1.1.31). Catalysed by phosphoenolpyruvate carboxylase: AOB57_014005.
2) Oxaloacetate => (S)-Malate. (S)-Malate + NAD+ <=> Oxaloacetate + NADH + H+ (R00342, EC 1.1.1.37). Catalysed by malate dehydrogenase: mdh (AOB57_009800).

Reductive pentose phosphate cycle (Calvin cycle) (module M00165, partly present)
1) CO2 + D-Ribulose 1,5-bisphosphate => 3-Phospho-D-glycerate. D-Ribulose 1,5-bisphosphate + CO2 + H2O <=> 2 3-Phospho-D-glycerate (R00024, EC 4.1.1.39). Catalysed by ribulose-bisphosphate carboxylase large chain: rbcL (AOB57_007290).
2) 3-Phospho-D-glycerate => 3-Phospho-D-glyceroyl phosphate. ATP + 3-Phospho-D-glycerate <=> ADP + 3-Phospho-D-glyceroyl phosphate (R01512, EC 2.7.2.3). Catalysed by phosphoglycerate kinase: pgk (AOB57_011230).
3) 3-Phospho-D-glyceroyl phosphate => D-Glyceraldehyde 3-phosphate. D-Glyceraldehyde 3-phosphate + Orthophosphate + NAD+ <=> 3-Phospho-D-glyceroyl phosphate + NADH + H+ (R01061, EC 1.2.1.59). Catalysed by glyceraldehyde-3-phosphate dehydrogenase (NAD(P)+) (phosphorylating): AOB57_000070. Alternatively: D-Glyceraldehyde 3-phosphate + Orthophosphate + NADP+ <=> 3-Phospho-D-glyceroyl phosphate + NADPH + H+ (R01063, EC 1.2.1.59). Catalysed by glyceraldehyde-3-phosphate dehydrogenase (NAD(P)+) (phosphorylating): AOB57_000070.
4) D-Glyceraldehyde 3-phosphate <=> Glycerone phosphate (R01015, EC 5.3.1.1). Catalysed by triosephosphate isomerase (TIM): tpiA (AOB57_008155).
5) D-Glyceraldehyde 3-phosphate + Glycerone phosphate => D-Fructose 1,6-bisphosphate. Reaction R01068. No gene is listed for this step.
6) D-Fructose 1,6-bisphosphate => D-Fructose 6-phosphate. D-Fructose 1,6-bisphosphate + H2O <=> D-Fructose 6-phosphate + Orthophosphate (R00762, EC 3.1.3.11). Catalysed by fructose-1,6-bisphosphatase II: glpX (AOB57_010870).
7) D-Fructose 6-phosphate + D-Glyceraldehyde 3-phosphate => D-Erythrose 4-phosphate + D-Xylulose 5-phosphate. Reaction R01067. No gene is listed for this step.
8) D-Erythrose 4-phosphate + Glycerone phosphate => Sedoheptulose 1,7-bisphosphate. Reaction R01829. No gene is listed for this step.
9) From the product of step 7: D-Erythrose 4-phosphate + D-Fructose 6-phosphate => Sedoheptulose 7-phosphate + D-Glyceraldehyde 3-phosphate. Reaction R08575. No gene is listed for this step.
10) From the product of step 8: Sedoheptulose 1,7-bisphosphate => Sedoheptulose 7-phosphate. Reaction R01845. No gene is listed for this step.
11) Sedoheptulose 7-phosphate + D-Glyceraldehyde 3-phosphate => D-Ribose 5-phosphate + D-Xylulose 5-phosphate. Reaction R01641. No gene is listed for this step.
12) D-Ribose 5-phosphate <=> D-Ribulose 5-phosphate (R01056, EC 5.3.1.6). Catalysed by ribose 5-phosphate isomerase A: rpiA (AOB57_012665).
13) From the product of step 11: D-Xylulose 5-phosphate => D-Ribulose 5-phosphate. Reaction R01529. No gene is listed for this step.
14) D-Ribulose 5-phosphate => D-Ribulose 1,5-bisphosphate. Reaction R01523. No gene is listed for this step.

Further reactions
  Pyruvate => Phosphoenolpyruvate. ATP + Pyruvate + Orthophosphate <=> AMP + Phosphoenolpyruvate + Diphosphate (R00206, EC 2.7.9.1). Catalysed by pyruvate, orthophosphate dikinase: AOB57_005335.

Modules complete in this genome
  CAM (Crassulacean acid metabolism), dark (M00168)
